Organism: Capsicum annuum
Source: MapMan bin assignment (PLAZA 5.0)

Component (5):
CAN.G22.26, CAN.G745.32, CAN.G574.34, CAN.G1463.7, CAN.G311.20

Component DPa/b (2):
CAN.G1313.4, CAN.G960.59

MapMan bin: Cell cycle organisation > cell cycle control > regulation > MuvB/DREAM regulatory complexes > E2F-DP dimer
Identifier: 13.1.2.1.4
Parent bin: Cell cycle organisation > cell cycle control > regulation > MuvB/DREAM regulatory complexes
Child terms with annotated genes: Cell cycle organisation > cell cycle control > regulation > MuvB/DREAM regulatory complexes > E2F-DP dimer > component E2F (5); Cell cycle organisation > cell cycle control > regulation > MuvB/DREAM regulatory complexes > E2F-DP dimer > component DPa/b (2)
